# ADGB
Organism: Homo sapiens
Evidence: text mining, prediction, high-throughput screens or automatic expansion of pathway diagrams; not curated as such by hand
Identifier: Q8N7X0
Protein name: Androglobin

Text-mined or predicted regulation:
1. Transcription factors without a cited paper, each regulates transcription of ADGB: CEBPA, CTCF, EGR1, ETS1, FOS, FOXA1, GATA2, GATA3, HNF4A, RUNX1, STAT1, TAL1, TFAP2C, TP53 [PAZAR, DoRothEA confidence D]; NFE2L1 [ReMap, DoRothEA confidence D]